Organism: Amycolatopsis tolypomycina. Proteins placed by automatic annotation (unreviewed entries).

Other members. Genes: SAMN04489727_5530 (A0A1H4WAJ1)

Pathway: L-arabinan degradation (glycan metabolism) in Amycolatopsis tolypomycina.
